# Stat6
Organism: Mus musculus (translated from human by orthology)
Evidence: text mining, prediction, high-throughput screens or automatic expansion of pathway diagrams; not curated as such by hand
Identifier: P52633
Protein name: Signal transducer and transcription activator 6

Text-mined or predicted regulation:
Phosphorylation at Tyr641 by Il4 [BEL-Large-Corpus, REACH, Sparser; PMID 17306571, 18852293, 22142941, 24508458, 25428220, 29925830, 33504618]; Il13 [REACH, RLIMS-P, Sparser; PMID 18852293, 26208975, 29771943]; Ptpn2 [NCI-PID; PMID 17210636, 18716132]; Jak3 [REACH; PMID 10776786, 26758199]; Jak1 [REACH, Sparser; PMID 22000020, 30532138]; Arg1 [REACH; PMID 28811825]; Actb [REACH; PMID 28811825]; Osm [REACH, Sparser; PMID 16547273]; Jak2 [REACH; PMID 10776786]; Erbin [REACH, Sparser; PMID 33707428]; Hgf [REACH, Sparser; PMID 29771943]